Phospholipid metabolism in Pseudoduganella rivuli

Class: Lipid metabolism. Proteins placed by automatic annotation (unreviewed entries).

Member: acyl phosphate:glycerol-3-phosphate acyltransferase (EC 2.3.1.275). Genes: plsY (GJ700_22350, A0A7X2IR34)
  an acyl phosphate + sn-glycerol 3-phosphate = a 1-acyl-sn-glycero-3-phosphate + phosphate [RHEA:34075]
Member: phosphate acyltransferase (EC 2.3.1.274). Genes: plsX (GJ700_09385, A0A7X2IKY9)
  a fatty acyl-[ACP] + phosphate = an acyl phosphate + holo-[ACP] [RHEA:42292]
